Propanoyl-CoA degradation in Rhizobium pisi

Class: Metabolic intermediate metabolism. Proteins placed by automatic annotation (unreviewed entries).

Sub-pathway: succinyl-CoA from propanoyl-CoA
Step 1 of 3: propionyl-CoA carboxylase (EC 6.4.1.3). Genes: FHS26_002713 (A0A3R9C870)
  propanoyl-CoA + hydrogencarbonate + ATP = (S)-methylmalonyl-CoA + ADP + phosphate + H(+) [RHEA:23720]
